Polypeptide chain elongation in Zancudomyces culisetae

Class: Protein biosynthesis. Proteins placed by automatic annotation (unreviewed entries).

Other members. Genes: MEF1 (AX774_g4642, A0A1R1PLT0)
